MapMan bin: RNA biosynthesis > RNA polymerase II-dependent transcription > transcription co-activation > TFIId complex
Species: Sequoiadendron giganteum
Database: MapMan bin assignment (PLAZA 5.0)
Identifier: 15.3.4.2
Parent bin: RNA biosynthesis > RNA polymerase II-dependent transcription > transcription co-activation
Child terms with annotated genes: RNA biosynthesis > RNA polymerase II-dependent transcription > transcription co-activation > TFIId complex > TATA-box-binding component (1); RNA biosynthesis > RNA polymerase II-dependent transcription > transcription co-activation > TFIId complex > component TAF15 (2); RNA biosynthesis > RNA polymerase II-dependent transcription > transcription co-activation > TFIId complex > component HAF/TAF1 (4); RNA biosynthesis > RNA polymerase II-dependent transcription > transcription co-activation > TFIId complex > component TAF2 (2); RNA biosynthesis > RNA polymerase II-dependent transcription > transcription co-activation > TFIId complex > component TAF4 (1); RNA biosynthesis > RNA polymerase II-dependent transcription > transcription co-activation > TFIId complex > component TAF7 (2); RNA biosynthesis > RNA polymerase II-dependent transcription > transcription co-activation > TFIId complex > component TAF8 (1); RNA biosynthesis > RNA polymerase II-dependent transcription > transcription co-activation > TFIId complex > component TAF11 (1); RNA biosynthesis > RNA polymerase II-dependent transcription > transcription co-activation > TFIId complex > component SPT3/TAF13 (1); RNA biosynthesis > RNA polymerase II-dependent transcription > transcription co-activation > TFIId complex > component TAF14 (2)

RNA biosynthesis > RNA polymerase II-dependent transcription > transcription co-activation > TFIId complex > TATA-box-binding component (1):
SEGI_36240

RNA biosynthesis > RNA polymerase II-dependent transcription > transcription co-activation > TFIId complex > component TAF15 (2):
SEGI_00750, SEGI_41358

RNA biosynthesis > RNA polymerase II-dependent transcription > transcription co-activation > TFIId complex > component HAF/TAF1 (4):
SEGI_20322, SEGI_35630, SEGI_13781, SEGI_36763

RNA biosynthesis > RNA polymerase II-dependent transcription > transcription co-activation > TFIId complex > component TAF2 (2):
SEGI_35421, SEGI_21625

RNA biosynthesis > RNA polymerase II-dependent transcription > transcription co-activation > TFIId complex > component TAF4 (1):
SEGI_26944

RNA biosynthesis > RNA polymerase II-dependent transcription > transcription co-activation > TFIId complex > component TAF7 (2):
SEGI_26181, SEGI_04342

RNA biosynthesis > RNA polymerase II-dependent transcription > transcription co-activation > TFIId complex > component TAF8 (1):
SEGI_04608

RNA biosynthesis > RNA polymerase II-dependent transcription > transcription co-activation > TFIId complex > component TAF11 (1):
SEGI_17825

RNA biosynthesis > RNA polymerase II-dependent transcription > transcription co-activation > TFIId complex > component SPT3/TAF13 (1):
SEGI_16103

RNA biosynthesis > RNA polymerase II-dependent transcription > transcription co-activation > TFIId complex > component TAF14 (2):
SEGI_18233 SEGI_23040
